# Polyketide sugar unit biosynthesis - Kaistella carnis
KEGG pathway ccas00523
Organism: Kaistella carnis (Prokaryotes > Bacteria > Bacteroidota > Kaistella)
Derived from the reference map by orthology, which does not show that the pathway is active here.
Class: Metabolism > Metabolism of terpenoids and polyketides

## dTDP-L-Rha biosynthesis, Glc-1P => dTDP-L-Rha (module M00793, complete in this genome)
(1) D-Glucose 1-phosphate => dTDP-glucose. dTTP + D-Glucose 1-phosphate <=> Diphosphate + dTDP-glucose (R02328, EC 2.7.7.24). Catalysed by glucose-1-phosphate thymidylyltransferase: EIB73_11810, rfbA (EIB73_13650).
(2) dTDP-glucose => dTDP-4-oxo-6-deoxy-D-glucose. dTDP-glucose <=> dTDP-4-oxo-6-deoxy-D-glucose + H2O (R06513, EC 4.2.1.46). Catalysed by dTDP-glucose 4,6-dehydratase: rfbB (EIB73_13640).
(3) dTDP-4-oxo-6-deoxy-D-glucose <=> dTDP-4-dehydro-beta-L-rhamnose (R06514, EC 5.1.3.13). Catalysed by dTDP-4-dehydrorhamnose 3,5-epimerase: rfbC (EIB73_13635).
(4) dTDP-4-dehydro-beta-L-rhamnose => dTDP-L-rhamnose. dTDP-L-rhamnose + NADP+ <=> dTDP-4-dehydro-beta-L-rhamnose + NADPH + H+ (R02777, EC 1.1.1.133). Catalysed by dTDP-4-dehydrorhamnose reductase: rfbD (EIB73_11710).

## Modules complete in this genome
dTDP-L-Rha biosynthesis, Glc-1P => dTDP-L-Rha (M00793)
